EMBL GEMs Aromatoleum aromaticum EbN1: Exchange and demand reactions
Organism: Aromatoleum aromaticum EbN1
179 reactions.

Boundary reactions, extracellular space, both ways: D-Glucose; H2O; H+; 2-Phosphoglycolate; 3,4-Dihydroxybenzoate; 3,4-Dihydroxyphenylacetaldehyde; L-Leucine; 3-Methylbutanoic acid; L-alanine-D-glutamate-meso-2,6-diaminoheptanedioate; 4-Hydroxy-benzyl alcohol; 4-Hydroxybenzoate; L-Alanine; Chloride; L-alanine-D-glutamate-meso-2,6-diaminoheptanedioate-D-alanine; L-Arabinose; 4-Aminobutanoate; Acetaldehyde; Acetate; Phosphate; O-Acetyl-L-serine; Ammonium; Adenine; Agmatine; L-Malate; D-Alanyl-D-alanine; L-Asparagine; L-Cysteine; D-Alanine; L-Glutamine; Glycine; L-Serine; L-Threonine; L-Arginine; AMP; Cys-Gly; N-Acetyl-D-glucosamine(anhydrous)N-Acetylmuramic acid; D Arabinose; Fe3+; L-Lysine; Ornithine; L-Aspartate; Arsenite; Arsenate; Potassium; L-Proline; Beta-Alanine; Methanol; Butyrate (n-C4:0); Benzoate; Calcium; 1,5-Diaminopentane; Choline sulfate; N,N'-diacetylchitobiose; Citrate; Magnesium; Mn2+; Co2+; Zinc; Succinate; Formate; Cold adapted KDO(2)-lipid (A); Oxalate; CMP; CO2; Core oligosaccharide lipid A; P-Cresol; Cu2+; Cyanate; O2; L-Glutamate; Cytidine; Diacetyl; Decanoate (n-C10:0); Dodecanoate (n-C12:0); 2-3-dihydroxybenzoylserine trimer; 2-3-dihydroxybenzoylserine trimer-Fe-III; Dimethyl sulfide; Dimethyl sulfoxide; Dopamine; Hexadecanoate (n-C16:0); Hexadecenoate (n-C16:1); Octadecanoate (n-C18:0); Octadecenoate (n-C18:1); Tetradecanoate (n-C14:0); Ethanol; H2; Formaldehyde; Fe2+; Ferulate; Formamide; D-Fructose; Fumarate; Sn-Glycero-3-phosphocholine; Sn-Glycero-3-phosphoethanolamine; Glycerophosphoglycerol; Sn-Glycero-3-phospho-1-inositol; Glycerophosphoserine; D-Galactose; Beta D-Galactose; Reduced glutathione; D-Gluconate; D-Glucuronate; Glycerol 3-phosphate; Glycine betaine; Glycerol 2-phosphate; Glycolate; Glycogen; Glycerol; 4-Amino-4-deoxy-L-arabinose modified core oligosaccharide lipid A (G. metallireducens, variant 1); Oxidized glutathione; Hydrogen peroxide; Guanine; Hydrogen sulfide; Hexanesulfonate; L-Histidine; 4-Hydroxyphenylacetate; Hypoxanthine; Hexanoate (n-C6:0); Taurine; Isobutyrate; Indole 3 acetaldehyde; L-Isoleucine; Indole; Myo-Inositol; KDO(2)-lipid IV(A); Lactose; KDO(2)-lipid (A); Maltoheptaose; Molybdate; Methanesulfonate; Nitrous oxide; Nicotinate; NMN; Nitrite; Nitrate; Nitric oxide; Octanoate (n-C8:0); Phenylacetaldehyde; Phenylacetic acid; Phthiocerol dimycocerosate A (Mtb); Phenol; (R)-Pantothenate; Propionate (n-C3:0); Phenylpropanoate; L-Prolinylglycine; Putrescine; Pyruvate; Quinate; Sulfate; Urate.

Boundary reactions, extracellular space, both ways: L-Tyrosine; L-Valine; Spermidine; Urea; Salmochelin-S4-Fe-III; Salmochelin-S4; Sulfite; Sulfur; Sucrose; Trans 4 Hydroxycinnamate; D-tartrate; Tetrathionate; Trimethylamine; Trimethylamine N-oxide; Trehalose; Thiosulfate; Tetradecenoate (n-C14:1); Phosphotyrosine; Undecaprenyl phosphate; Vanillin; Xanthine; Xanthosine.

Boundary reactions, cytosol, leaves the system: 2-Octaprenyl-6-hydroxyphenol; 4-Hydroxy-benzyl alcohol; 5'-deoxyribose; Bis-molybdopterin guanine dinucleotide; Heme O; Lipoate (protein bound); Siroheme.